Pathway: Cyanoamino acid metabolism - Alcanivorax sp. ALC70
KEGG pathway alca00460
Organism: Alcanivorax sp. ALC70 (Prokaryotes > Bacteria > other Gammaproteobacteria > Alcanivorax)
Projected from a reference pathway through KEGG orthologs, so not all of it need apply to this organism.
Class: Metabolism > Metabolism of other amino acids

Reactions:
* Formamide => Ammonia. Formamide + H2O <=> Formate + Ammonia (R00524, EC 3.5.1.49). Catalysed by formamidase: fmdA (ASALC70_03319), amiF (ASALC70_01809).
* alpha-Aminopropiononitrile => Alanine. alpha-Aminopropiononitrile + 2 H2O <=> Alanine + Ammonia (R03542, EC 3.5.5.1). Catalysed by nitrilase: nitA (ASALC70_00429).
* gamma-Amino-gamma-cyanobutanoate => Glutamate. gamma-Amino-gamma-cyanobutanoate + 2 H2O <=> Glutamate + Ammonia (R01887, EC 3.5.5.1). Catalysed by nitrilase: nitA.
* Glycine <=> L-Serine. 5,10-Methylenetetrahydrofolate + Glycine + H2O <=> Tetrahydrofolate + L-Serine (R00945, EC 2.1.2.1). Catalysed by glycine hydroxymethyltransferase: glyA (ASALC70_02984).
